Tricarboxylic acid cycle in Natrialba chahannaoensis JCM 10990

Class: Carbohydrate metabolism. Proteins placed by automatic annotation (unreviewed entries).

Sub-pathway: (S)-malate from fumarate
Step 1 of 1: fumarate hydratase (EC 4.2.1.2). Genes: fumC (C482_14219, M0AF87)
  (S)-malate = fumarate + H2O [RHEA:12460]

Sub-pathway: isocitrate from oxaloacetate
Step 1 of 2: citrate synthase (unknown stereospecificity) (EC 2.3.3.16); citrate (Si)-synthase (EC 2.3.3.1). Genes: C482_06282 (M0ATI5)
  oxaloacetate + acetyl-CoA + H2O = citrate + CoA + H(+) [RHEA:16845]

Sub-pathway: succinate from succinyl-CoA (ligase route)
Step 1 of 1: succinate--CoA ligase (ADP-forming) (EC 6.2.1.5); succinate--CoA ligase (GDP-forming) (EC 6.2.1.4). Genes: sucD (C482_11620, M0AKX4), sucC (C482_11625, M0AMH4)
  succinate + ATP + CoA = succinyl-CoA + ADP + phosphate [RHEA:17661]
  GTP + succinate + CoA = succinyl-CoA + GDP + phosphate [RHEA:22120]
